Pathway: Phenylalanine metabolism - Xanthomonas axonopodis Xac29-1
KEGG pathway xao00360
Organism: Xanthomonas axonopodis Xac29-1 (Prokaryotes > Bacteria > other Gammaproteobacteria > Xanthomonas)
Derived from the reference map by orthology, which does not show that the pathway is active here.
Only part of this genome's gene assignments is listed here.
Class: Metabolism > Amino acid metabolism

[Reactions]
- trans-Cinnamate => cis-3-(3-Carboxyethenyl)-3,5-cyclohexadiene-1,2-diol. trans-Cinnamate + Oxygen + NADH + H+ <=> cis-3-(3-Carboxyethenyl)-3,5-cyclohexadiene-1,2-diol + NAD+ (R06783, EC 1.14.12.19). Catalysed by 3-phenylpropionate/trans-cinnamate dioxygenase ferredoxin component: XAC29_14950.
- 2-Hydroxy-2,4-pentadienoate => 4-Hydroxy-2-oxopentanoate. 2-Hydroxy-2,4-pentadienoate + H2O <=> 4-Hydroxy-2-oxopentanoate (R02601, EC 4.2.1.80). Catalysed by 2-keto-4-pentenoate hydratase: XAC29_00830.
- Phenylpropanoate => cis-3-(Carboxy-ethyl)-3,5-cyclo-hexadiene-1,2-diol. Phenylpropanoate + Oxygen + NADH + H+ <=> cis-3-(Carboxy-ethyl)-3,5-cyclo-hexadiene-1,2-diol + NAD+ (R06782, EC 1.14.12.19). Catalysed by 3-phenylpropionate/trans-cinnamate dioxygenase ferredoxin component: XAC29_14950.
- Phenylpyruvate <=> L-Phenylalanine. L-Phenylalanine + 2-Oxoglutarate <=> Phenylpyruvate + L-Glutamate (R00694, EC 2.6.1.57, 2.6.1.9). Catalysed by histidinol-phosphate aminotransferase: XAC29_08210, XAC29_09210, XAC29_17425; aromatic-amino-acid transaminase: XAC29_00625.
- D-Phenylalanine => Phenylpyruvate. D-Phenylalanine + H2O + Quinone <=> Phenylpyruvate + Ammonia + Hydroquinone (R01374, EC 1.4.5.1). Catalysed by D-amino-acid dehydrogenase: XAC29_14030, XAC29_18770.
- Phenylpyruvate => 2-Hydroxyphenylacetate. Phenylpyruvate + Oxygen <=> 2-Hydroxyphenylacetate + CO2 (R01372, EC 1.13.11.27). Catalysed by 4-hydroxyphenylpyruvate dioxygenase: XAC29_02315.
- 2-Phenylacetamide => Phenylacetic acid. 2-Phenylacetamide + H2O <=> Phenylacetic acid + Ammonia (R02540, EC 3.5.1.4). Catalysed by amidase: XAC29_05065.
- L-Phenylalanine => 2-Phenylacetamide. L-Phenylalanine + Oxygen <=> 2-Phenylacetamide + CO2 (R00698, EC 1.11.1.21). Catalysed by catalase-peroxidase: XAC29_06545.
- Phenethylamine <=> Phenylacetaldehyde. Phenethylamine + Oxygen + H2O <=> Phenylacetaldehyde + Ammonia + Hydrogen peroxide (R02613, EC 1.4.3.4). Catalysed by monoamine oxidase: XAC29_17440.
- L-Phenylalanine => L-Tyrosine. Tetrahydrobiopterin + L-Phenylalanine + Oxygen <=> Dihydrobiopterin + L-Tyrosine + H2O (R01795, EC 1.14.16.1). Catalysed by phenylalanine-4-hydroxylase: phhA (XAC29_00890).
